ZNF692: predicted functional interactions
Reactome functional interaction network. Organism: Homo sapiens.

- ZNF692 has a predicted functional interaction (classifier score) with HIVEP2 (0.91), KAT2A (0.90), MGA (0.91), MTF1 (0.90), SCRT1 (0.89), SP6 (0.89), SP8 (0.89), SP9 (0.89), STAT2 (0.91), TAF4 (0.89), TCEA3 (0.90), VEZF1 (0.89), ZBTB37 (0.89), ZBTB41 (0.89), ZBTB48 (0.90), ZBTB49 (0.89), ZFP3 (0.89), ZFP30 (0.89), ZFP41 (0.89), ZFP57 (0.89), ZFP69 (0.89), ZGLP1 (0.88), ZIM3 (0.89), ZKSCAN8 (0.89), ZNF10 (0.91), ZNF101 (0.89), ZNF124 (0.89), ZNF132 (0.89), ZNF14 (0.89), ZNF142 (0.89), ZNF169 (0.91), ZNF180 (0.89), ZNF19 (0.91), ZNF20 (0.89), ZNF213 (0.89), ZNF221 (0.89), ZNF248 (0.92), ZNF25 (0.89), ZNF251 (0.89), ZNF266 (0.89), ZNF275 (0.89), ZNF28 (0.89), ZNF287 (0.89), ZNF32 (0.90), ZNF322 (0.88), ZNF337 (0.89), ZNF343 (0.89), ZNF347 (0.89), ZNF358 (0.89), ZNF362 (0.89), ZNF383 (0.91), ZNF391 (0.89), ZNF396 (0.89), ZNF398 (0.89), ZNF404 (0.89), ZNF408 (0.91), ZNF425 (0.89), ZNF433 (0.89), ZNF439 (0.89), ZNF44 (0.89), ZNF440 (0.89), ZNF441 (0.89), ZNF442 (0.89), ZNF443 (0.89), ZNF449 (0.88), ZNF486 (0.89), ZNF491 (0.91), ZNF492 (0.89), ZNF497 (0.89), ZNF500 (0.89), ZNF501 (0.89), ZNF517 (0.89), ZNF529 (0.89), ZNF534 (0.89), ZNF550 (0.89), ZNF554 (0.91), ZNF555 (0.89), ZNF556 (0.89), ZNF557 (0.89), ZNF558 (0.91), ZNF559 (0.89), ZNF560 (0.89), ZNF561 (0.89), ZNF563 (0.88), ZNF566 (0.89), ZNF57 (0.89), ZNF575 (0.89), ZNF582 (0.89), ZNF584 (0.89), ZNF596 (0.89), ZNF597 (0.89), ZNF599 (0.89), ZNF611 (0.89), ZNF613 (0.89), ZNF614 (0.89), ZNF615 (0.89), ZNF619 (0.91), ZNF620 (0.89), ZNF621 (0.89), ZNF625 (0.89), ZNF627 (0.89), ZNF658 (0.89), ZNF660 (0.89), ZNF669 (0.89), ZNF670 (0.89), ZNF674 (0.89), ZNF684 (0.89), ZNF69 (0.89), ZNF696 (0.89), ZNF697 (0.89), ZNF70 (0.89), ZNF700 (0.89), ZNF705A (0.89), ZNF705G (0.89), ZNF707 (0.89), ZNF709 (0.88), ZNF749 (0.89), ZNF75A (0.89), ZNF76 (0.91), ZNF764 (0.91), ZNF768 (0.89), ZNF77 (0.89), ZNF778 (0.89), ZNF785 (0.90), ZNF79 (0.89), ZNF791 (0.89), ZNF799 (0.89), ZNF80 (0.91), ZNF823 (0.89), ZNF829 (0.89), ZNF844 (0.89), ZNF846 (0.89), ZNF875 (0.89), ZNF878 (0.89), ZNF883 (0.89), ZNF891 (0.89), ZSCAN2 (0.89), ZSCAN23 (0.89), ZSCAN25 (0.89), ZSCAN30 (0.89), ZSCAN31 (0.89), ZSCAN4 (0.91).